Organism: Rhizoctonia solani 123E. Proteins placed by automatic annotation (unreviewed entries).

Sub-pathway: acetyl-CoA from acetate
Step 1 of 2: acetate kinase (EC 2.7.2.1). Genes: V565_023990 (A0A074S3V5)
  acetate + ATP = acetyl phosphate + ADP [RHEA:11352]

Pathway: acetyl-CoA biosynthesis (metabolic intermediate biosynthesis) in Rhizoctonia solani 123E.
